Organism: Saccharothrix violaceirubra. Proteins placed by automatic annotation (unreviewed entries).

Sub-pathway: UDP-alpha-D-glucuronate from UDP-alpha-D-glucose
Step 1 of 1: UDP-glucose 6-dehydrogenase (EC 1.1.1.22). Genes: F4559_006600 (A0A7W7WZU2)
  UDP-alpha-D-glucose + 2 NAD(+) + H2O = UDP-alpha-D-glucuronate + 2 NADH + 3 H(+) [RHEA:23596]

Pathway: UDP-alpha-D-glucuronate biosynthesis (nucleotide-sugar biosynthesis) in Saccharothrix violaceirubra.
